A KEGG organism pathway
Organism: Vigna umbellata (ricebean) (Eukaryotes > Plants > Eudicots > Pea family)
Derived from the reference map by orthology, which does not show that the pathway is active here.

Reaction sequence 1
Step 1: D-Fructose 6-phosphate => D-Mannose 6-phosphate. D-Mannose 6-phosphate <=> D-Fructose 6-phosphate (R00772, EC 5.3.1.8). Catalysed by mannose-6-phosphate isomerase: 124848296.
Step 2: D-Mannose 6-phosphate <=> D-Mannose 1-phosphate (R01818, EC 5.4.2.8). Catalysed by phosphomannomutase: PMM (124844452).
Step 3: D-Mannose 1-phosphate => GDP-mannose. GTP + D-Mannose 1-phosphate <=> Diphosphate + GDP-mannose (R00885, EC 2.7.7.13). Catalysed by mannose-1-phosphate guanylyltransferase: 124823940, 124831887, 124833971, 124833973, 124843588.
Step 4: GDP-mannose <=> GDP-L-galactose (R00889, EC 5.1.3.18). Catalysed by GDP-D-mannose 3', 5'-epimerase: 124845500, 124845501, GME (124819469).
Step 5: GDP-L-galactose => beta-L-Galactose 1-phosphate. GDP-L-galactose + D-Mannose 1-phosphate <=> beta-L-Galactose 1-phosphate + GDP-mannose (R07678, EC 2.7.7.69). Catalysed by GDP-L-galactose phosphorylase: 124833993, 124828672.
Step 6: beta-L-Galactose 1-phosphate => L-Galactose. beta-L-Galactose 1-phosphate + H2O <=> L-Galactose + Orthophosphate (R07674, EC 3.1.3.93). Catalysed by inositol-phosphate phosphatase / L-galactose 1-phosphate phosphatase: LOC124836571 (124836571), LOC124839448 (124839448); inositol-phosphate phosphatase / L-galactose 1-phosphate phosphatase / histidinol-phosphatase: IMPL2 (124824591).
Step 7: L-Galactose => L-Galactono-1,4-lactone. L-Galactose + NAD+ <=> L-Galactono-1,4-lactone + NADH + H+ (R07675, EC 1.1.1.316). Catalysed by L-galactose dehydrogenase: 124824695.
Step 8: L-Galactono-1,4-lactone => Ascorbate. L-Galactono-1,4-lactone + 2 Ferricytochrome c <=> Ascorbate + 2 Ferrocytochrome c + 2 H+ (R00640, EC 1.3.2.3). Catalysed by L-galactono-1,4-lactone dehydrogenase: GLDH (124840132).

Reaction sequence 2
Step 1: myo-Inositol => D-Glucuronate. myo-Inositol + Oxygen <=> D-Glucuronate + H2O (R01184, EC 1.13.99.1). Catalysed by inositol oxygenase: 124820246, 124820248, 124829774.
Step 2: D-Glucuronate <=> D-Glucuronate 1-phosphate. ATP + D-Glucuronate <=> ADP + D-Glucuronate 1-phosphate (R01476, EC 2.7.1.43). Catalysed by glucuronokinase: 124841870.
Step 3: D-Glucuronate 1-phosphate => UDP-glucuronate. UTP + D-Glucuronate 1-phosphate <=> Diphosphate + UDP-glucuronate (R01381, EC 2.7.7.64). Catalysed by UDP-sugar pyrophosphorylase: USP (124826520).

Reaction sequence 3
Step 1: UDP-glucose => UDP-glucuronate. UDP-glucose + H2O + 2 NAD+ <=> UDP-glucuronate + 2 NADH + 2 H+ (R00286, EC 1.1.1.22). Catalysed by UDPglucose 6-dehydrogenase: 124820544, 124834939, 124834940, 124846267, 124835046, 124826237.
Step 2: UDP-glucuronate <=> UDP-D-galacturonate (R01385, EC 5.1.3.6). Catalysed by UDP-glucuronate 4-epimerase: 124834347, 124827645, GAE1 (124819810), GAE5 (124828932), GAE6 (124833440).

Further reactions
D-Glucuronate <=> L-Gulonate. L-Gulonate + NADP+ <=> D-Glucuronate + NADPH + H+ (R01481, EC 1.1.1.2). Catalysed by alcohol dehydrogenase (NADP+): 124820259, 124823855, 124825711, 124839871, 124830344, 124830851.
L-Gulono-1,4-lactone => L-xylo-Hexulonolactone. L-Gulono-1,4-lactone + Oxygen <=> L-xylo-Hexulonolactone + Hydrogen peroxide (R03184, EC 1.1.3.8). Catalysed by L-gulonolactone oxidase: 124846202, 124841793, 124843112, 124843113, 124843114.
D-Glucuronolactone <=> D-Glucarate. D-Glucuronolactone + NAD+ + 2 H2O <=> D-Glucarate + NADH + H+ (R02957, EC 1.2.1.3). Catalysed by aldehyde dehydrogenase (NAD+): 124832332, 124833004, 124834421, 124823127, 124848699, 124825196, 124838651, 124839476, 124829944, ALDH3F1 (124819873); aldehyde dehydrogenase family 7 member A1: 124819683.
2,5-Dioxopentanoate <=> 2-Oxoglutarate. 2,5-Dioxopentanoate + NADP+ + H2O <=> 2-Oxoglutarate + NADPH + H+ (R00264, EC 1.2.1.3). Catalysed by aldehyde dehydrogenase (NAD+): 124832332, 124833004, 124834421, 124823127, 124848699, 124825196, 124838651, 124839476, 124829944, ALDH3F1.
Ascorbate => Dehydroascorbate. Oxygen + 2 Ascorbate <=> 2 Dehydroascorbate + 2 H2O (R00068, EC 1.10.3.3). Catalysed by L-ascorbate oxidase: 124820542, 124834194, 124822518, 124834791, 124848176, 124838591, 124838592.
Dehydroascorbate <=> Ascorbate. Dehydroascorbate + 2 Glutathione <=> Glutathione disulfide + Ascorbate (R01108, EC 1.8.5.1). Catalysed by glutathione dehydrogenase/transferase: 124832730, 124834120, 124846323.
Monodehydroascorbate => Ascorbate. NAD+ + 2 Ascorbate <=> NADH + 2 Monodehydroascorbate + H+ (R00095, EC 1.6.5.4). Catalysed by monodehydroascorbate reductase (NADH): 124822353, 124848978, MDAR6 (124827297).
Ascorbate => Dehydroascorbate. Ascorbate + 2 Ferricytochrome c <=> Dehydroascorbate + 2 Ferrocytochrome c + 2 H+ (R07679, EC 1.3.2.3). Catalysed by L-galactono-1,4-lactone dehydrogenase: GLDH.
Ascorbate => Monodehydroascorbate. 2 Ascorbate + Hydrogen peroxide <=> 2 Monodehydroascorbate + 2 H2O (R09540, EC 1.11.1.11). Catalysed by L-ascorbate peroxidase: LOC124823125 (124823125), LOC124835734 (124835734), 124848319, LOC124848328 (124848328), APX6 (124849005), LOC124838303 (124838303), APX3 (124840963).
GDP-mannose <=> GDP-L-gulose (R07672, EC 5.1.3.18). Catalysed by GDP-D-mannose 3', 5'-epimerase: 124845500, 124845501, GME.
GDP-L-gulose <=> GDP-L-galactose (R07673, EC 5.1.3.-). Catalysed by GDP-D-mannose 3', 5'-epimerase: 124845500, 124845501, GME.

Compounds on the reference map, across all species
Pyruvate; 2-Oxoglutarate; UDP-glucose; Ascorbate; GDP-mannose; myo-Inositol; UDP-glucuronate; D-Glucuronate; D-Arabinose; D-Xylulose 5-phosphate; L-Arabinose; D-Galacturonate; 2,5-Dioxopentanoate; L-Arabinonate; D-Tagaturonate; UDP-D-galacturonate; 3-Dehydro-L-gulonate; D-Arabinono-1,4-lactone; 5-Dehydro-4-deoxy-D-glucarate; 2-Dehydro-3-deoxy-L-arabinonate; L-Gulonate; D-Glucarate; D-Arabinonate; D-Galactarate; L-Gulono-1,4-lactone; Monodehydroascorbate; L-Ribulose 5-phosphate; L-Arabinono-1,4-lactone; L-Galactono-1,4-lactone; 2-Hydroxy-3-oxopropanoate; Threonate; L-Galactose; GDP-L-galactose; D-Glucuronolactone; beta-D-Glucuronoside; 3-Dehydro-L-threonate; L-xylo-Hexulonolactone; L-Xylulose 5-phosphate; 2-Dehydro-3-deoxy-D-xylonate; 2-Dehydro-3-deoxy-D-glucarate; 1-Phospho-alpha-D-galacturonate; (4R,5S)-4,5,6-Trihydroxy-2,3-dioxohexanoate; D-Glucuronate 1-phosphate; L-Xylonate; L-Lyxonate; Dehydroascorbate; Dehydro-D-arabinono-1,4-lactone; 3-Dehydro-L-gulonate 6-phosphate; L-Gulose; L-Gulose 1-phosphate; GDP-L-gulose; beta-L-Galactose 1-phosphate; L-Galactonate; L-Ascorbate 6-phosphate; D-Galactaro-1,5-lactone; D-Galactaro-1,4-lactone; L-Galactono-1,5-lactone

This pathway is Ascorbate and aldarate metabolism - Vigna umbellata (ricebean).
KEGG pathway vum00053
Class: Metabolism > Carbohydrate metabolism

Modules complete in this genome
Ascorbate biosynthesis, plants, fructose-6P => ascorbate (M00114)
UDP-GlcA/GalA biosynthesis, UDP-Glc => UDP-GlcA => UDP-GalA (M00999)
UDP-GlcA biosynthesis, myo-inositol => GlcA => UDP-GlcA (M00994)

Related pathways
Citrate cycle (TCA cycle); Pentose and glucuronate interconversions; Fructose and mannose metabolism; Amino sugar and nucleotide sugar metabolism; Glyoxylate and dicarboxylate metabolism
